Urea degradation in Camellia sinensis

Class: Nitrogen metabolism. Proteins placed by automatic annotation (unreviewed entries).

Sub-pathway: CO(2) and NH(3) from urea (urease route)
Step 1 of 1: urease (EC 3.5.1.5). Genes: HYC85_021045 (A0A7J7GKH0)
  urea + 2 H2O + H(+) = hydrogencarbonate + 2 NH4(+) [RHEA:20557]
